Ammonia assimilation cycle

Organism: Quercus lobata
Source: Plant Reactome R-QLO-1119443; GO: ammonia assimilation cycle (GO:0019676)

Inferred computationally, by protein orthology, from the curated rice pathway; names of forms and residue numbers follow that pathway's proteins.

Parent pathway: Inorganic nutrients metabolism

Steps, following the curated links (steps without a link are placed after those that make their inputs):

Step 1. Formation of L-Gln from L-Glu in plastid
Equation: ATP + L-Glu + NH3 => ADP + L-Gln + Pi
Location: plastid stroma
Catalyst: GS2, glutamine synthetase activity (EC 6.3.1.2)
Where:
  L-Glu = L-glutamate(1-)
  L-Gln = L-glutamine zwitterion
Next: step 2

Step 2. Conversion of L-Gln to L-Glu catalyzed by NADH-GOGAT
Equation: NADH + H+ + 2OG + L-Gln => NAD+ + L-Glu
Location: plastid stroma
Catalyst: QL09p009601 [chloroplast stroma], glutamate synthase (NADH) activity (EC 1.4.1.14)
Where:
  2OG = 2-oxoglutarate(2-)

Step 3. Formation of L-Gln from L-Glu in cytosol
Equation: NH3 + ATP + L-Glu => ADP + L-Gln + Pi
Location: cytosol
Catalyst: Homologues of glutamate-ammonia ligase, glutamine synthetase activity (EC 6.3.1.2)
Where:
  Homologues of glutamate-ammonia ligase = any of LOC115975984, GLN1.3
Leads on, in another pathway, to: glutamate synthesis (NADH dependent) plastidic (in Glutamate biosynthesis IV)

Participating genes (4): GLN1.3, GS2, LOC115975984, QL09p009601